Organism: Planococcus halotolerans. Proteins placed by automatic annotation (unreviewed entries).

Sub-pathway: (S)-dihydroorotate from bicarbonate
Step 1 of 3: carbamoyl-phosphate synthase (glutamine-hydrolyzing) (EC 6.3.5.5); glutaminase (EC 3.5.1.2). Genes: carA (DP120_17920, A0A365KID0), carA (DP120_06945, A0A365L1S5)
  hydrogencarbonate + L-glutamine + 2 ATP + H2O = carbamoyl phosphate + L-glutamate + 2 ADP + phosphate + 2 H(+) [RHEA:18633]
  L-glutamine + H2O = L-glutamate + NH4(+) [RHEA:15889]
Step 1 of 3: carbamoyl-phosphate synthase (glutamine-hydrolyzing) (EC 6.3.5.5); carbamoyl-phosphate synthase (ammonia) (EC 6.3.4.16). Genes: carB (DP120_06940, A0A365L1K9)
  hydrogencarbonate + L-glutamine + 2 ATP + H2O = carbamoyl phosphate + L-glutamate + 2 ADP + phosphate + 2 H(+) [RHEA:18633]
  hydrogencarbonate + NH4(+) + 2 ATP = carbamoyl phosphate + 2 ADP + phosphate + 2 H(+) [RHEA:18029]
Step 2 of 3: aspartate carbamoyltransferase (EC 2.1.3.2). Genes: pyrB (DP120_06955, A0A365L2T6)
  carbamoyl phosphate + L-aspartate = N-carbamoyl-L-aspartate + phosphate + H(+) [RHEA:20013]
Step 3 of 3: dihydroorotase (EC 3.5.2.3). Genes: pyrC (DP120_06950, A0A365L1U1)
  (S)-dihydroorotate + H2O = N-carbamoyl-L-aspartate + H(+) [RHEA:24296]

Sub-pathway: orotate from (S)-dihydroorotate (NAD(+) route)
Step 1 of 1: dihydroorotate dehydrogenase (NAD(+)) (EC 1.3.1.14). Genes: pyrD (DP120_06930, A0A365L2N8)
  (S)-dihydroorotate + NAD(+) = orotate + NADH + H(+) [RHEA:13513]
  (S)-dihydroorotate + A = orotate + AH2 [RHEA:18073]

Sub-pathway: UMP from orotate
Step 1 of 2: orotate phosphoribosyltransferase (EC 2.4.2.10). Genes: pyrE (DP120_06920, A0A365L1T9)
  orotidine 5'-phosphate + diphosphate = orotate + 5-phospho-alpha-D-ribose 1-diphosphate [RHEA:10380]
Step 2 of 2: orotidine-5'-phosphate decarboxylase (EC 4.1.1.23). Genes: pyrF (DP120_06925, A0A365L1M5)
  orotidine 5'-phosphate + H(+) = UMP + CO2 [RHEA:11596]

Not placed at a step:
Other members. Genes: pyrK (DP120_06935, A0A365L1J8)

Pathway: UMP biosynthesis via de novo pathway (pyrimidine metabolism) in Planococcus halotolerans.
